Acetyl-CoA biosynthesis in Thermopolyspora flexuosa

Class: Metabolic intermediate biosynthesis. Proteins placed by automatic annotation (unreviewed entries).

Sub-pathway: acetyl-CoA from acetate
Step 1 of 2: acetate kinase (EC 2.7.2.1). Genes: ackA (FHX40_1890, A0A543IX87)
  acetate + ATP = acetyl phosphate + ADP [RHEA:11352]
Step 2 of 2: phosphate acetyltransferase (EC 2.3.1.8). Genes: FHX40_2364 (A0A543IYM3)
  acetyl-CoA + phosphate = acetyl phosphate + CoA [RHEA:19521]
